L-threonine biosynthesis in Marinirhabdus gelatinilytica

Class: Amino-acid biosynthesis. Proteins placed by automatic annotation (unreviewed entries).

Sub-pathway: L-threonine from L-aspartate
Step 1 of 5: aspartate kinase (EC 2.7.2.4). Genes: C8D94_101226 (A0A370QJ32)
  L-aspartate + ATP = 4-phospho-L-aspartate + ADP [RHEA:23776]
Step 2 of 5: aspartate-semialdehyde dehydrogenase (EC 1.2.1.11). Genes: asd (C8D94_101305, A0A370QJ92)
  L-aspartate 4-semialdehyde + phosphate + NADP(+) = 4-phospho-L-aspartate + NADPH + H(+) [RHEA:24284]
